Organism: Profundibacter amoris. Proteins placed by automatic annotation (unreviewed entries).

Sub-pathway: protoheme from protoporphyrin-IX
Step 1 of 1: protoporphyrin ferrochelatase (EC 4.98.1.1); coproporphyrin ferrochelatase (EC 4.99.1.9). Genes: hemH (BAR1_17220, A0A347UKZ2), hemH (BAR1_01545, A0A347ULC1)
  heme b + 2 H(+) = protoporphyrin IX + Fe(2+) [RHEA:22584]
  Fe-coproporphyrin III + 2 H(+) = coproporphyrin III + Fe(2+) [RHEA:49572]

Pathway: protoheme biosynthesis (porphyrin-containing compound metabolism) in Profundibacter amoris.
